Organism: Belliella buryatensis. Proteins placed by automatic annotation (unreviewed entries).

Sub-pathway: 2-dehydro-3-deoxy-D-gluconate from pectin
Step 1 of 5: pectinesterase (EC 3.1.1.11). Genes: SAMN06295967_10130 (A0A239ABT1)
  [(1->4)-alpha-D-galacturonosyl methyl ester](n) + n H2O = [(1->4)-alpha-D-galacturonosyl](n) + n methanol + n H(+) [RHEA:22380]
Step 4 of 5: 5-dehydro-4-deoxy-D-glucuronate isomerase (EC 5.3.1.17). Genes: kduI (SAMN06295967_10133, A0A239ACN6)
  5-dehydro-4-deoxy-D-glucuronate = 3-deoxy-D-glycero-2,5-hexodiulosonate [RHEA:23896]

Pathway: pectin degradation (glycan metabolism) in Belliella buryatensis.
